Organism: Paenirhizobium naphthalenivorans. Proteins placed by automatic annotation (unreviewed entries).

Sub-pathway: L-tryptophan from chorismate
Step 1 of 5: anthranilate synthase (EC 4.1.3.27). Genes: trpE(G) (RNA01_09270, A0A512HEV7)
  chorismate + L-glutamine = anthranilate + pyruvate + L-glutamate + H(+) [RHEA:21732]
Step 2 of 5: anthranilate phosphoribosyltransferase (EC 2.4.2.18). Genes: trpD (RNA01_01860, A0A512HCT2)
  N-(5-phospho-beta-D-ribosyl)anthranilate + diphosphate = 5-phospho-alpha-D-ribose 1-diphosphate + anthranilate [RHEA:11768]
Step 3 of 5: phosphoribosylanthranilate isomerase (EC 5.3.1.24). Genes: trpF (RNA01_35100, A0A512HMA5)
  N-(5-phospho-beta-D-ribosyl)anthranilate = 1-(2-carboxyphenylamino)-1-deoxy-D-ribulose 5-phosphate [RHEA:21540]
Step 4 of 5: indole-3-glycerol-phosphate synthase (EC 4.1.1.48). Genes: trpC (RNA01_01850, A0A512HCT4)
  1-(2-carboxyphenylamino)-1-deoxy-D-ribulose 5-phosphate + H(+) = (1S,2R)-1-C-(indol-3-yl)glycerol 3-phosphate + CO2 + H2O [RHEA:23476]
Step 5 of 5: tryptophan synthase (EC 4.2.1.20). Genes: trpA (RNA01_35080, A0A512HM97), trpB (RNA01_35090, A0A512HM99)
  (1S,2R)-1-C-(indol-3-yl)glycerol 3-phosphate + L-serine = D-glyceraldehyde 3-phosphate + L-tryptophan + H2O [RHEA:10532]

Pathway: L-tryptophan biosynthesis (amino-acid biosynthesis) in Paenirhizobium naphthalenivorans.
